MapMan bin: Protein translocation > peroxisome > importomer translocation system > cargo-receptor system > component Pex7
Species: Marchantia polymorpha
Database: MapMan bin assignment (MapMan store resource 538)
Identifier: 23.4.1.1.2
Parent bin: Protein translocation > peroxisome > importomer translocation system > cargo-receptor system

Genes assigned to this bin (1):
- mapoly0030s0014
